Organism: Chakrabartyella piscis BP5G, genome GCF_030067835.1 (Clostridia); 1 of 5 orthologous groups of one pathway present.

- Lpd, Dihydrolipoyl dehydrogenase (COG1249; EC 1.8.1.4): MJY40_RS01085 (WP_317855246.1, 648 aa), MJY40_RS04650 (WP_317855881.1, 464 aa), MJY40_RS11280 (WP_317854341.1, 575 aa)
Not found in this genome: GcvP1 (COG0403), GcvP2 (COG1003), GcvT (COG0404), GcvH (COG0509)

Pathway or system: Glycine cleavage.
